Alginate biosynthesis in Proteus columbae

Class: Glycan biosynthesis. Proteins placed by automatic annotation (unreviewed entries).

Other members. Genes: F1325_16810 (A0A6I7DB34)
